Organism: Caballeronia novacaledonica. Proteins placed by automatic annotation (unreviewed entries).

Member: chorismate lyase (EC 4.1.3.40). Genes: ubiC (NOV72_03167, A0A2U3I706)
  chorismate = 4-hydroxybenzoate + pyruvate [RHEA:16505]
Member: 4-hydroxybenzoate polyprenyltransferase (EC 2.5.1.39). Genes: ubiA (NOV72_02317, A0A2U3I4R9)
  all-trans-octaprenyl diphosphate + 4-hydroxybenzoate = 4-hydroxy-3-(all-trans-octaprenyl)benzoate + diphosphate [RHEA:27782]
Member: 2-methoxy-6-polyprenyl-1,4-benzoquinol methylase (EC 2.1.1.201); demethylmenaquinone methyltransferase (EC 2.1.1.163). Genes: ubiE (NOV72_02409, A0A2U3I4T9)
  a 2-methoxy-6-(all-trans-polyprenyl)benzene-1,4-diol + S-adenosyl-L-methionine = a 5-methoxy-2-methyl-3-(all-trans-polyprenyl)benzene-1,4-diol + S-adenosyl-L-homocysteine + H(+) [RHEA:28286]
  a 2-demethylmenaquinol + S-adenosyl-L-methionine = a menaquinol + S-adenosyl-L-homocysteine + H(+) [RHEA:42640]
Member: 4-hydroxy-3-polyprenylbenzoate decarboxylase (EC 4.1.1.98). Genes: ubiD (NOV72_03246, A0A2U3I7D2)
  a 4-hydroxy-3-(all-trans-polyprenyl)benzoate + H(+) = a 2-(all-trans-polyprenyl)phenol + CO2 [RHEA:41680]
Member: 3-demethylubiquinol 3-O-methyltransferase (EC 2.1.1.64); 2-polyprenyl-6-hydroxyphenol methylase (EC 2.1.1.222). Genes: ubiG (NOV72_03119, A0A2U3I6W2)
  a 3-demethylubiquinol + S-adenosyl-L-methionine = a ubiquinol + S-adenosyl-L-homocysteine + H(+) [RHEA:44380]
  a 3-(all-trans-polyprenyl)benzene-1,2-diol + S-adenosyl-L-methionine = a 2-methoxy-6-(all-trans-polyprenyl)phenol + S-adenosyl-L-homocysteine + H(+) [RHEA:31411]
Member: 3-demethoxyubiquinol 3-hydroxylase (EC 1.14.99.60). Genes: coq7 (NOV72_04438, A0A2U3IAK5)
  a 5-methoxy-2-methyl-3-(all-trans-polyprenyl)benzene-1,4-diol + AH2 + O2 = a 3-demethylubiquinol + A + H2O [RHEA:50908]
Other members. Genes: NOV72_02346 (A0A2U3I4P9), ubiB (NOV72_02406, A0A2U3I4W3), ubiJ (NOV72_02407, A0A2U3I506), ubiK (NOV72_04641, A0A2U3IB68), NOV72_04719 (A0A2U3IBD2), NOV72_05869 (A0A2U3IEN2)

Pathway: ubiquinone biosynthesis (cofactor biosynthesis) in Caballeronia novacaledonica.
